Organism: Undibacterium pigrum. Proteins placed by automatic annotation (unreviewed entries).

Sub-pathway: glycine from L-serine
Step 1 of 1: glycine hydroxymethyltransferase (EC 2.1.2.1). Genes: glyA (DFR42_109166, A0A318IYQ2)
  (6R)-5,10-methylene-5,6,7,8-tetrahydrofolate + glycine + H2O = (6S)-5,6,7,8-tetrahydrofolate + L-serine [RHEA:15481]

Pathway: glycine biosynthesis (amino-acid biosynthesis) in Undibacterium pigrum.
